Coenzyme A biosynthesis in Vasconcelosia minhoensis LEGE 07310

Class: Cofactor biosynthesis. Proteins placed by automatic annotation (unreviewed entries).

Sub-pathway: CoA from (R)-pantothenate
Step 1 of 5: pantothenate kinase (EC 2.7.1.33). Genes: coaX (IQ241_04645, A0A8J7AJM5)
  (R)-pantothenate + ATP = (R)-4'-phosphopantothenate + ADP + H(+) [RHEA:16373]
Step 3 of 5: phosphopantothenoylcysteine decarboxylase (EC 4.1.1.36); phosphopantothenate--cysteine ligase (CTP) (EC 6.3.2.5). Genes: coaBC (IQ241_12170, A0A8J7A8K5)
  N-[(R)-4-phosphopantothenoyl]-L-cysteine + H(+) = (R)-4'-phosphopantetheine + CO2 [RHEA:16793]
  (R)-4'-phosphopantothenate + L-cysteine + CTP = N-[(R)-4-phosphopantothenoyl]-L-cysteine + CMP + diphosphate + H(+) [RHEA:19397]
Step 4 of 5: pantetheine-phosphate adenylyltransferase (EC 2.7.7.3). Genes: coaD (IQ241_15685, A0A8J7AGX7)
  (R)-4'-phosphopantetheine + ATP + H(+) = 3'-dephospho-CoA + diphosphate [RHEA:19801]
Step 5 of 5: dephospho-CoA kinase (EC 2.7.1.24). Genes: coaE (IQ241_21815, A0A8J7DPL6)
  3'-dephospho-CoA + ATP = ADP + CoA + H(+) [RHEA:18245]
